(R)-pantothenate biosynthesis in Lutibacter flavus

Class: Cofactor biosynthesis. Proteins placed by automatic annotation (unreviewed entries).

Sub-pathway: (R)-pantoate from 3-methyl-2-oxobutanoate
Step 1 of 2: 3-methyl-2-oxobutanoate hydroxymethyltransferase (EC 2.1.2.11). Genes: panB (SAMN04488111_1622, A0A238X7A6)
  (6R)-5,10-methylene-5,6,7,8-tetrahydrofolate + 3-methyl-2-oxobutanoate + H2O = 2-dehydropantoate + (6S)-5,6,7,8-tetrahydrofolate [RHEA:11824]
Step 2 of 2: 2-dehydropantoate 2-reductase (EC 1.1.1.169). Genes: SAMN04488111_1687 (A0A238X860), SAMN04488111_3369 (A0A238ZKR5)
  (R)-pantoate + NADP(+) = 2-dehydropantoate + NADPH + H(+) [RHEA:16233]

Sub-pathway: beta-alanine from L-aspartate
Step 1 of 1: aspartate 1-decarboxylase (EC 4.1.1.11). Genes: panD (SAMN04488111_1528, A0A238X3W3)
  L-aspartate + H(+) = beta-alanine + CO2 [RHEA:19497]

Sub-pathway: (R)-pantothenate from (R)-pantoate and beta-alanine
Step 1 of 1: pantoate--beta-alanine ligase (AMP-forming) (EC 6.3.2.1). Genes: panC (SAMN04488111_1527, A0A238X403)
  (R)-pantoate + beta-alanine + ATP = (R)-pantothenate + AMP + diphosphate + H(+) [RHEA:10912]
